# Vesicle trafficking > ER export trafficking > Coat protein II (COPII) coatomer machinery > coat protein recruiting > guanyl-nucleotide exchange factor (Sec12)

Organism: Schrenkiella parvula
Source: MapMan bin assignment (PLAZA 5.0)

Genes assigned to this bin (1):
- Sp2g12920

Identifier: 22.1.1.2.2
Parent bin: Vesicle trafficking > ER export trafficking > Coat protein II (COPII) coatomer machinery > coat protein recruiting
